Organism: Luteolibacter luteus G-1-1-1, genome GCF_012913485.1 (Verrucomicrobiota); 9 of 9 orthologous groups of one pathway present.

- LpxA, Acyl-[acyl carrier protein]--UDP-N-acetylglucosamine O-acyltransferase (COG1043; EC 2.3.1.129): HHL09_RS06235 (WP_205760986.1, 257 aa), HHL09_RS21300 (WP_240963680.1, 270 aa)
  a (3R)-hydroxyacyl-[ACP] + UDP-N-acetyl-alpha-D-glucosamine = a UDP-3-O-[(3R)-3-hydroxyacyl]-N-acetyl-alpha-D-glucosamine + holo-[ACP]
- LpxC, UDP-3-O-acyl-N-acetylglucosamine deacetylase (COG0774; EC 3.5.1.108): HHL09_RS10295 (WP_169454559.1, 437 aa)
  a UDP-3-O-[(3R)-3-hydroxyacyl]-N-acetyl-alpha-D-glucosamine + H2O = a UDP-3-O-[(3R)-3-hydroxyacyl]-alpha-D-glucosamine + acetate
- LpxD, UDP-3-O-[3-hydroxymyristoyl] glucosamine N-acyltransferase (COG1044; EC 2.3.1.191): HHL09_RS22345 (WP_169456895.1, 342 aa)
  a UDP-3-O-[(3R)-3-hydroxyacyl]-alpha-D-glucosamine + a (3R)-hydroxyacyl-[ACP] = a UDP-2-N,3-O-bis[(3R)-3-hydroxyacyl]-alpha-D-glucosamine + holo-[ACP] + H(+)
- LpxB, Lipid A disaccharide synthetase (COG0763; EC 2.4.1.182): HHL09_RS19415 (WP_169456287.1, 375 aa)
  a lipid X + a UDP-2-N,3-O-bis[(3R)-3-hydroxyacyl]-alpha-D-glucosamine = a lipid A disaccharide + UDP + H(+)
- LpxK, Tetraacyldisaccharide-1-P 4'-kinase (Lipid A 4'-kinase) (COG1663; EC 2.7.1.130): HHL09_RS12365 (WP_169454942.1, 403 aa)
  a lipid A disaccharide + ATP = a lipid IVA + ADP + H(+)
- KdsA, 3-deoxy-D-manno-octulosonic acid (KDO) 8-phosphate synthase (COG2877; EC 2.5.1.55): HHL09_RS16070 (WP_169455640.1, 274 aa)
  D-arabinose 5-phosphate + phosphoenolpyruvate + H2O = 3-deoxy-alpha-D-manno-2-octulosonate-8-phosphate + phosphate
- KdsB, CMP-2-keto-3-deoxyoctulosonic acid synthetase (COG1212; EC 2.7.7.38): HHL09_RS04170 (WP_240963730.1, 256 aa)
  3-deoxy-alpha-D-manno-oct-2-ulosonate + CTP = CMP-3-deoxy-beta-D-manno-octulosonate + diphosphate
- KdtA, 3-deoxy-D-manno-octulosonic-acid transferase (COG1519; EC 2.4.99.12;EC 2.4.99.13): HHL09_RS22580 (WP_169456937.1, 424 aa)
  a lipid IVA + CMP-3-deoxy-beta-D-manno-octulosonate = an alpha-Kdo-(2->6)-lipid IVA + CMP + H(+); an alpha-Kdo-(2->6)-lipid IVA + CMP-3-deoxy-beta-D-manno-octulosonate = an alpha-Kdo-(2->4)-alpha-Kdo-(2->6)-lipid IVA + CMP + H(+)
- LpxP, Palmitoleoyl-ACP: Kdo2-lipid-IV acyltransferase (COG1560; EC 2.3.1.242): HHL09_RS06725 (WP_169453801.1, 323 aa), HHL09_RS17115 (WP_169455832.1, 457 aa)
  (9Z)-hexadecenoyl-[ACP] + alpha-Kdo-(2->4)-alpha-Kdo-(2->6)-lipid IVA (E. coli) = (9Z)-hexadecenoyl-(Kdo)2-lipid IVA (E. coli) + holo-[ACP]

Pathway or system: Lipid A biosynthesis.
